Organism: Pseudolysobacter antarcticus. Proteins placed by automatic annotation (unreviewed entries).

Member: anhydro-N-acetylmuramic acid kinase (EC 2.7.1.170). Genes: anmK (ELE36_01460, A0A411HF98)
  1,6-anhydro-N-acetyl-beta-muramate + ATP + H2O = N-acetyl-D-muramate 6-phosphate + ADP + H(+) [RHEA:24952]
Member: UDP-N-acetylmuramate L-alanyl-gamma-D-glutamyl-meso-2,6-diaminoheptanedioate ligase (EC 6.3.2.45). Genes: mpl (ELE36_01930, A0A411HFG8)
  UDP-N-acetyl-alpha-D-muramate + L-alanyl-gamma-D-glutamyl-meso-2,6-diaminopimelate + ATP = UDP-N-acetyl-alpha-D-muramoyl-L-alanyl-gamma-D-glutamyl-meso-2,6-diaminopimelate + ADP + phosphate + H(+) [RHEA:29563]

Pathway: peptidoglycan recycling (cell wall biogenesis) in Pseudolysobacter antarcticus.
